# Ribosome biogenesis in eukaryotes - Lucilia sericata (common green bottle fly)
KEGG pathway lsq03008
Organism: Lucilia sericata (common green bottle fly) (Eukaryotes > Animals > Insects > Diptera)
Projected from a reference pathway through KEGG orthologs, so not all of it need apply to this organism.
Class: Genetic Information Processing > Translation

Ribosomes are the cellular factories responsible for making proteins. In eukaryotes, ribosome biogenesis involves the production and correct assembly of four rRNAs and about 80 ribosomal proteins. It requires hundreds of factors not present in the mature particle. In the absence of these proteins, ribosome biogenesis is stalled and cell growth is terminated even under optimal growth conditions. The primary pre-rRNA transcript is assembled into the 90S pre-ribosome, which contains both 40S and 60S assembly factors. Within this complex, the pre-rRNA is cleaved. pre-60S ribosomes are subjected to several sequential processing steps in the nucleoplasm involving numerous assembly intermediates before it is exported to the cytoplasm and matured into the 60S ribosomal subunit. The pre-40S ribosome is matured to the small ribosomal subunit in the cytoplasm by cleavage.

## Genes
* CkIIbeta (119604843): casein kinase II subunit beta isoform X1 [K03115]
* CkIIalpha (119616160): casein kinase II subunit alpha [K03097; EC 2.7.11.1]
* Mat89Ba (119600518): nucleolar protein 6 [K14544]
* 119615979: ribosomal RNA-processing protein 7 homolog A [K14545]
* 119605103: WD repeat-containing protein 43 [K14546]
* l(3)72Dn (119608672): U3 small nucleolar RNA-associated protein 4 homolog [K14548]
* 119599825: U3 small nucleolar RNA-associated protein 15 homolog [K14549]
* l(2)k09022 (119603404): HEAT repeat-containing protein 1 homolog [K14550]
* l(2)05287 (119610388): WD repeat-containing protein 75 [K14552]
* wcd (119603560): U3 small nucleolar RNA-associated protein 18 homolog [K14553]
* 119607886: WD repeat-containing protein 36 [K14554]
* 119606223: transducin beta-like protein 3 [K14555]
* 119607409: transducin beta-like protein 3 [K14555]
* 119599927: U3 small nucleolar RNA-associated protein 6 homolog [K14557]
* 119603917: periodic tryptophan protein 2 homolog [K14558]
* 119606191: U3 small nucleolar ribonucleoprotein protein MPP10 [K14559]
* 119608883: U3 small nucleolar ribonucleoprotein protein IMP3 [K14560]
* 119604107: U3 small nucleolar ribonucleoprotein protein IMP4 [K14561]
* 119611252: rRNA 2'-O-methyltransferase fibrillarin-like [K14563; EC 2.1.1.-]
* 119614577: LOW QUALITY PROTEIN: rRNA 2'-O-methyltransferase fibrillarin-like [K14563; EC 2.1.1.-]
* Nop56 (119610852): nucleolar protein 56 [K14564]
* nop5 (119606717): nucleolar protein 58 [K14565]
* hoip (119611824): NHP2-like protein 1 homolog [K12845]
* 119613642: NHP2-like protein 1 homolog [K12845]
* Nop60B (119601965): H/ACA ribonucleoprotein complex subunit 4 [K11131; EC 5.4.99.-]
* NHP2 (119609591): H/ACA ribonucleoprotein complex subunit 2-like protein [K11129]
* 119612826: probable H/ACA ribonucleoprotein complex subunit 1 [K11128]
* 119614551: LOW QUALITY PROTEIN: probable H/ACA ribonucleoprotein complex subunit 1 [K11128]
* Nop10 (119603053): H/ACA ribonucleoprotein complex subunit 3 [K11130]
* Bka (119600007): rRNA-processing protein FCF1 homolog [K14566]
* 119606535: U3 small nucleolar RNA-associated protein 14 homolog A [K14567]
* drosha (119610894): ribonuclease 3 [K03685; EC 3.1.26.3]
* 119602879: ribosomal RNA small subunit methyltransferase NEP1 [K14568; EC 2.1.1.260]
* 119600779: ribosome biogenesis protein BMS1 homolog [K14569]
* l(1)G0020 (119602914): RNA cytidine acetyltransferase [K14521; EC 2.3.1.-]
* Rtc1 (119603486): probable RNA 3'-terminal phosphate cyclase-like protein [K11108]
* Pop1 (119612414): ribonucleases P/MRP protein subunit POP1 [K01164; EC 3.1.26.5]
* Pop4 (119604907): ribonuclease P protein subunit p29 [K03538; EC 3.1.26.5]
* Pop5 (119613571): ribonuclease P/MRP protein subunit POP5 [K03537; EC 3.1.26.5]
* Rpp25 (119614318): ribonuclease P protein subunit p25-like protein [K14525; EC 3.1.26.5]
* Rpp20 (119601474): ribonuclease P protein subunit p20 [K14527; EC 3.1.26.5]
* Rpp30 (119605834): ribonuclease P protein subunit p30 [K03539; EC 3.1.26.5]
* 119600891: RNA exonuclease 1 homolog [K14570; EC 3.1.-.-]
* 119601567: RNA exonuclease 1 homolog [K14570; EC 3.1.-.-]
* Rexo5 (119605748): RNA exonuclease 5 [K14570; EC 3.1.-.-]
* prage (119610498): uncharacterized protein LOC119610498 isoform X1 [K14570; EC 3.1.-.-]
* 119602674: probable oligoribonuclease [K13288; EC 3.1.-.-]
* pcm (119599598): 5'-3' exoribonuclease 1 [K12618; EC 3.1.13.-]
* Rat1 (119602449): LOW QUALITY PROTEIN: 5'-3' exoribonuclease 2 homolog [K12619; EC 3.1.13.-]
* Non1 (119610687): nucleolar GTP-binding protein 1 [K06943]
* Ns1 (119616279): guanine nucleotide-binding protein-like 3 homolog [K14538]
* 119615543: midasin [K14572]
* 119606784: RNA-binding protein 28 [K14573]
* 119604122: RNA-binding protein NOB1 [K11883]
* Ran (119612287): GTP-binding nuclear protein Ran [K07936]
* emb (119616474): exportin-1 [K14290]
* Nmd3 (119604846): 60S ribosomal export protein NMD3 [K07562]
* 119604852: 60S ribosomal export protein NMD3-like [K07562]
* sbr (119606555): LOW QUALITY PROTEIN: nuclear RNA export factor 1 [K14284]
* Nxt1 (119609910): NTF2-related export protein [K14285]
* eIF6 (119600074): eukaryotic translation initiation factor 6 [K03264]
* Sbds (119600761): ribosome maturation protein SBDS [K14574]
* 119611836: LOW QUALITY PROTEIN: elongation factor-like GTPase 1 [K14536; EC 3.6.5.-]
* Ns3 (119610202): large subunit GTPase 1 homolog [K14539; EC 3.6.1.-]
* 119601305: ATPase family protein 2 homolog [K14575]
* Ak6 (119601707): adenylate kinase isoenzyme 6 homolog [K18532; EC 2.7.4.3]
* RIOK1 (119600225): serine/threonine-protein kinase RIO1 [K07178; EC 2.7.11.1]
* RIOK2 (119607480): serine/threonine-protein kinase rio2 [K07179; EC 2.7.11.1]
* 119613745: small subunit ribosomal RNA [K01979]
* 119613746: small subunit ribosomal RNA [K01979]
* 119613747: small subunit ribosomal RNA [K01979]
* 119613748: small subunit ribosomal RNA [K01979]
* 119613757: small subunit ribosomal RNA [K01979]
* 119614562: small subunit ribosomal RNA [K01979]
* 119614563: small subunit ribosomal RNA [K01979]
* 119614612: small subunit ribosomal RNA [K01979]
* 119614798: small subunit ribosomal RNA [K01979]
* 119613744: 5.8S ribosomal RNA [K01986]
* 119613754: 5.8S ribosomal RNA [K01986]
* 119613755: 5.8S ribosomal RNA [K01986]
* 119613756: 5.8S ribosomal RNA [K01986]
* 119614560: 5.8S ribosomal RNA [K01986]
* 119614561: 5.8S ribosomal RNA [K01986]
* 119614611: 5.8S ribosomal RNA [K01986]
* 119613749: large subunit ribosomal RNA [K01982]
* 119613751: large subunit ribosomal RNA [K01982]
* 119613752: large subunit ribosomal RNA [K01982]
* 119608766: 5S ribosomal RNA [K01981]
* 119608767: 5S ribosomal RNA [K01981]
* 119608768: 5S ribosomal RNA [K01981]
* 119608769: 5S ribosomal RNA [K01981]
* 119608770: 5S ribosomal RNA [K01981]
* 119608771: 5S ribosomal RNA [K01981]
* 119608772: 5S ribosomal RNA [K01981]
* 119608773: 5S ribosomal RNA [K01981]
* 119608774: 5S ribosomal RNA [K01981]
* 119608775: 5S ribosomal RNA [K01981]
* 119608776: 5S ribosomal RNA [K01981]
* 119608777: 5S ribosomal RNA [K01981]
* 119608778: 5S ribosomal RNA [K01981]
* 119608779: 5S ribosomal RNA [K01981]
* 119608780: 5S ribosomal RNA [K01981]
* 119608781: 5S ribosomal RNA [K01981]
* 119608782: 5S ribosomal RNA [K01981]
* 119608783: 5S ribosomal RNA [K01981]
* 119608785: 5S ribosomal RNA [K01981]
* 119608786: 5S ribosomal RNA [K01981]
* 119608787: 5S ribosomal RNA [K01981]
* 119608788: 5S ribosomal RNA [K01981]
* 119608789: 5S ribosomal RNA [K01981]
* 119608790: 5S ribosomal RNA [K01981]
* 119608791: 5S ribosomal RNA [K01981]
* 119608792: 5S ribosomal RNA [K01981]
* 119608793: 5S ribosomal RNA [K01981]
* 119608794: 5S ribosomal RNA [K01981]
* 119608795: 5S ribosomal RNA [K01981]
* 119608796: 5S ribosomal RNA [K01981]
* 119608797: 5S ribosomal RNA [K01981]
* 119608799: 5S ribosomal RNA [K01981]
* 119608802: 5S ribosomal RNA [K01981]
* 119615386: 5S ribosomal RNA [K01981]
* 119615387: 5S ribosomal RNA [K01981]
* 119615388: 5S ribosomal RNA [K01981]
* 119615389: 5S ribosomal RNA [K01981]
* 119615390: 5S ribosomal RNA [K01981]
* 119615391: 5S ribosomal RNA [K01981]
* 119615392: 5S ribosomal RNA [K01981]
* 119615393: 5S ribosomal RNA [K01981]
* 119615394: 5S ribosomal RNA [K01981]
* 119615395: 5S ribosomal RNA [K01981]
* 119615396: 5S ribosomal RNA [K01981]
* 119615397: 5S ribosomal RNA [K01981]
* 119615398: 5S ribosomal RNA [K01981]
* 119615399: 5S ribosomal RNA [K01981]
* 119615400: 5S ribosomal RNA [K01981]
* 119615401: 5S ribosomal RNA [K01981]
* 119615402: 5S ribosomal RNA [K01981]
* 119615403: 5S ribosomal RNA [K01981]
* 119615404: 5S ribosomal RNA [K01981]
* 119615405: 5S ribosomal RNA [K01981]
* 119615406: 5S ribosomal RNA [K01981]
* 119615407: 5S ribosomal RNA [K01981]
* 119615408: 5S ribosomal RNA [K01981]
* 119615409: 5S ribosomal RNA [K01981]
* 119615410: 5S ribosomal RNA [K01981]
* 119615411: 5S ribosomal RNA [K01981]
* 119615412: 5S ribosomal RNA [K01981]
* 119615413: 5S ribosomal RNA [K01981]
* 119615414: 5S ribosomal RNA [K01981]
* 119615415: 5S ribosomal RNA [K01981]
* 119615416: 5S ribosomal RNA [K01981]
* 119615417: 5S ribosomal RNA [K01981]
* 119615418: 5S ribosomal RNA [K01981]
* 119615419: 5S ribosomal RNA [K01981]
* 119615420: 5S ribosomal RNA [K01981]
* 119615422: 5S ribosomal RNA [K01981]
* 119615423: 5S ribosomal RNA [K01981]
* 119615424: 5S ribosomal RNA [K01981]
* 119615425: 5S ribosomal RNA [K01981]
* 119615426: 5S ribosomal RNA [K01981]
* 119615427: 5S ribosomal RNA [K01981]
* 119615428: 5S ribosomal RNA [K01981]
* 119615429: 5S ribosomal RNA [K01981]
* 119615430: 5S ribosomal RNA [K01981]
* 119615431: 5S ribosomal RNA [K01981]
* 119615432: 5S ribosomal RNA [K01981]
* 119601276: small nucleolar RNA U3 [K14483]
* 119605164: small nucleolar RNA U3 [K14483]
* 119614112: small nucleolar RNA U3 [K14483]
* 119616376: small nucleolar RNA U3 [K14483]
* 119616377: small nucleolar RNA U3 [K14483]
* 119616378: small nucleolar RNA U3 [K14483]
